Siroheme biosynthesis in Streptomyces diacarni

Class: Porphyrin-containing compound metabolism. Proteins placed by automatic annotation (unreviewed entries).

Sub-pathway: sirohydrochlorin from precorrin-2
Step 1 of 1: precorrin-2 dehydrogenase (EC 1.3.1.76). Genes: cobA (DTL70_04960, A0A367FDB4)
  precorrin-2 + NAD(+) = sirohydrochlorin + NADH + 2 H(+) [RHEA:15613]
